AGORA2 Pantoea agglomerans 4: Arginine and proline metabolism
Organism: Pantoea agglomerans 4
32 reactions and 38 genes.
Reactions are grouped by the subsystem they have in other AGORA2 strains.

1. 5-deoxyadenosine nuclosidase (5DOAN)
   5-Deoxyadenosine + H2O -> 5-deoxyribose + Adenine  (cytoplasm)

2. acetylglutamate kinase (ACGK), EC 2.7.2.8
   N-acetyl-L-glutamate(2-) + ATP -> N-acetyl-L-gamma-glutamyl phosphate(3-) + ADP  (cytoplasm)
   Genes: Pantoea_agglomerans_4__.RAST.CDS.12
   MetaNetX MNXR382

3. Trans-aconitate methyltransferase (ACONMT), EC 2.1.1.144
   trans-Aconitate + S-Adenosyl-L-methionine -> E-3-carboxy-2-pentenedioate 6-methyl ester + S-Adenosyl-L-homocysteine  (cytoplasm)
   Genes: Pantoea_agglomerans_4__.RAST.CDS.3019
   MetaNetX MNXR441

4. acetylornithine transaminase (ACOTA), EC 2.6.1.11
   N(2)-acetyl-L-ornithine + 2-Oxoglutarate <-> 2-acetamido-5-oxopentanoate + L-glutamate  (cytoplasm)
   Genes: Pantoea_agglomerans_4__.RAST.CDS.3513
   MetaNetX MNXR30610

5. glutamate 5-kinase (GLU5K), EC 2.7.2.11
   ATP + L-glutamate -> ADP + L-Glutamate 5-phosphate  (cytoplasm)
   Genes: Pantoea_agglomerans_4__.RAST.CDS.922
   MetaNetX MNXR32778

6. Glutamate-5-semialdehyde dehydrogenase, reversible (G5SDr), EC 1.2.1.41
   L-Glutamate 5-phosphate + H+ + NADPH <-> L-Glutamate 5-semialdehyde + NADP+ + phosphate  (cytoplasm)
   Genes: Pantoea_agglomerans_4__.RAST.CDS.923
   MetaNetX MNXR2454

7. Adenosylmethionine Decarboxylase (ADMDC), EC 4.1.1.50
   S-Adenosyl-L-methionine + H+ -> S-Adenosylmethioninamine + CO2  (cytoplasm)
   Genes: Pantoea_agglomerans_4__.RAST.CDS.806
   Rhea 15984; KEGG R00178; MetaNetX MNXR95455

8. allophanate hydrolase (ALPHNH), EC 3.5.1.54
   Allophanate + H2O + 3 H+ -> 2 CO2 + 2 Ammonium  (cytoplasm)
   Genes: Pantoea_agglomerans_4__.RAST.CDS.694 or (Pantoea_agglomerans_4__.RAST.CDS.1186 and Pantoea_agglomerans_4__.RAST.CDS.1187)
   MetaNetX MNXR81667

9. amidase (AMID), EC 3.5.1.4
   4-Guanidinobutanamide + H2O -> 4-Guanidinobutanoate + Ammonium  (cytoplasm)
   Genes: Pantoea_agglomerans_4__.RAST.CDS.1136
   MetaNetX MNXR81677

10. amidase (AMID2), EC 3.5.1.4
   H2O + 2-Phenylacetamide -> Ammonium + phenylacetate  (cytoplasm)
   Genes: Pantoea_agglomerans_4__.RAST.CDS.1136
   MetaNetX MNXR81678

11. amidase (AMID4), EC 3.5.1.4
   Acetamide + H2O -> Acetate + Ammonium  (cytoplasm)
   Genes: Pantoea_agglomerans_4__.RAST.CDS.1136
   MetaNetX MNXR81680

12. amidase (AMID5), EC 3.5.1.4
   Acrylamide + H2O -> acrylate + Ammonium  (cytoplasm)
   Genes: Pantoea_agglomerans_4__.RAST.CDS.1136
   MetaNetX MNXR81681

13. arginine decarboxylase (ARGDC), EC 4.1.1.19
   L-arginine + H+ -> agmatinium(2+) + CO2  (cytoplasm)
   Genes: Pantoea_agglomerans_4__.RAST.CDS.3148
   MetaNetX MNXR778

14. agmatinase (AGMT), EC 3.5.3.11
   agmatinium(2+) + H2O -> Putrescine + Urea  (cytoplasm)
   Genes: Pantoea_agglomerans_4__.RAST.CDS.3147
   MetaNetX MNXR558

15. Arginine succinyltransferase (AST), EC 2.3.1.109
   L-arginine + Succinyl-CoA -> CoA + H+ + N2-Succinyl-L-arginine  (cytoplasm)
   Genes: Pantoea_agglomerans_4__.RAST.CDS.1724
   MetaNetX MNXR879

16. Succinylarginine dihydrolase (SADH), EC 2.6.1.69
   2 H2O + 2 H+ + N2-Succinyl-L-arginine -> CO2 + 2 Ammonium + N2-Succinyl-L-ornithine  (cytoplasm)
   Genes: Pantoea_agglomerans_4__.RAST.CDS.1726
   MetaNetX MNXR84149

17. Succinylornithine transaminase (SOTA), EC 2.6.1.81
   2-Oxoglutarate + N2-Succinyl-L-ornithine -> L-glutamate + N2-Succinyl-L-glutamate 5-semialdehyde  (cytoplasm)
   Genes: Pantoea_agglomerans_4__.RAST.CDS.1723
   MetaNetX MNXR32423

18. Succinylglutamic semialdehyde dehydrogenase (SGSAD), EC 1.2.1.71
   H2O + NAD+ + N2-Succinyl-L-glutamate 5-semialdehyde -> 2 H+ + NADH + N2-Succinyl-L-glutamate  (cytoplasm)
   Genes: Pantoea_agglomerans_4__.RAST.CDS.1725
   MetaNetX MNXR4831

19. Succinylglutamate desuccinylase (SGDS), EC 3.5.1.96
   H2O + N2-Succinyl-L-glutamate -> L-glutamate + Succinate  (cytoplasm)
   Genes: Pantoea_agglomerans_4__.RAST.CDS.1727
   MetaNetX MNXR32394

20. L-Erythro-4-Hydroxyglutamate:2-Oxoglutarate Aminotransferase (EHGLAT), EC 2.6.1.1
   2-Oxoglutarate + erythro-4-hydroxy-L-glutamate(1-) -> 4-hydroxy-2-oxoglutarate(2-) + L-glutamate  (cytoplasm)
   Genes: Pantoea_agglomerans_4__.RAST.CDS.3240 or Pantoea_agglomerans_4__.RAST.CDS.170 or Pantoea_agglomerans_4__.RAST.CDS.2042 or Pantoea_agglomerans_4__.RAST.CDS.2749 or Pantoea_agglomerans_4__.RAST.CDS.3705 or Pantoea_agglomerans_4__.RAST.CDS.3241 or Pantoea_agglomerans_4__.RAST.CDS.4142 or Pantoea_agglomerans_4__.RAST.CDS.3700 or Pantoea_agglomerans_4__.RAST.CDS.1401 or Pantoea_agglomerans_4__.RAST.CDS.341 or Pantoea_agglomerans_4__.RAST.CDS.1134
   MetaNetX MNXR33771

21. 2-dehydro-3-deoxy-phosphogluconate aldolase (DDPGA), EC 4.1.2.14
   4-hydroxy-2-oxoglutarate(2-) <-> glyoxylate + Pyruvate  (cytoplasm)
   Genes: Pantoea_agglomerans_4__.RAST.CDS.2286 and Pantoea_agglomerans_4__.RAST.CDS.2286
   MetaNetX MNXR1487

22. methylthioadenosine nucleosidase (MTAN), EC 3.2.2.16
   5-Methylthioadenosine + H2O -> 5-Methylthio-D-ribose + Adenine  (cytoplasm)
   Genes: Pantoea_agglomerans_4__.RAST.CDS.835 and Pantoea_agglomerans_4__.RAST.CDS.835
   MetaNetX MNXR3638

23. 5-methylthioribose kinase (MTRK), EC 2.7.1.100
   5-Methylthio-D-ribose + ATP -> 5-Methylthio-5-deoxy-D-ribose 1-phosphate + ADP + H+  (cytoplasm)
   Genes: Pantoea_agglomerans_4__.RAST.CDS.907
   MetaNetX MNXR3651

24. 5-Methylthioribose-1-Phosphate Isomerase (MTRI), EC 5.3.1.23
   5-Methylthio-5-deoxy-D-ribose 1-phosphate <-> 5-Methylthio-5-deoxy-D-ribulose 1-phosphate  (cytoplasm)
   Genes: Pantoea_agglomerans_4__.RAST.CDS.906
   Rhea 19992; KEGG R04420; MetaNetX MNXR101759

25. 5-Methylthio-5-Deoxy-D-Ribulose 1-Phosphate Dehydratase (MDRPD), EC 4.2.1.109
   5-Methylthio-5-deoxy-D-ribulose 1-phosphate -> 2,3-diketo-5-methylthio-1-phosphopentane + H2O  (cytoplasm)
   Genes: Pantoea_agglomerans_4__.RAST.CDS.903
   Rhea 15552; KEGG R07392; MetaNetX MNXR101445

26. ornithine cyclodeaminase (ORNCD), EC 4.3.1.12
   Ornithine -> Ammonium + L-proline  (cytoplasm)
   Genes: Pantoea_agglomerans_4__.RAST.CDS.4565 or Pantoea_agglomerans_4__.RAST.CDS.4566
   MetaNetX MNXR83536

27. L-ProlineNADP+ 5-oxidoreductase (P5CRyr), EC 1.5.1.2
   NADP+ + L-proline <-> 1-Pyrroline-5-carboxylate + 2 H+ + NADPH  (cytoplasm)
   Genes: Pantoea_agglomerans_4__.RAST.CDS.958
   MetaNetX MNXR7299

28. L-ProlineNAD+ 5-Oxidoreductase (PRO1x), EC 1.5.1.2, 1.5.99.8
   NAD+ + L-proline -> 1-Pyrroline-5-carboxylate + 2 H+ + NADH  (cytoplasm)
   Genes: Pantoea_agglomerans_4__.RAST.CDS.958
   Rhea 14108; KEGG R01248; MetaNetX MNXR102303

29. Proline Dehydrogenase (PROD2), EC 1.5.-.-, 1.5.99.8
   FAD + L-proline -> 1-Pyrroline-5-carboxylate + FADH2 + H+  (cytoplasm)
   Genes: Pantoea_agglomerans_4__.RAST.CDS.2348
   KEGG R10507; MetaNetX MNXR103187

30. Proline dehydrogenase (trans-4-Hydroxy-L-proline) (PROD3), EC 1.5.99.8
   trans-4-hydroxy-L-proline + FAD <-> L-1-Pyrroline-3-hydroxy-5-carboxylate + FADH2 + H+  (cytoplasm)
   Genes: Pantoea_agglomerans_4__.RAST.CDS.2348
   MetaNetX MNXR85051

31. Spermidine acetyltransferase (SPMDAT1), EC 2.3.1.57
   Acetyl-CoA + Spermidine -> N(1)-acetylspermidinium(2+) + CoA + H+  (cytoplasm)
   Genes: Pantoea_agglomerans_4__.RAST.CDS.2970
   MetaNetX MNXR104491

32. Spermidine acetyltransferase (N8) (SPMDAT2), EC 2.3.1.57, 2.6.1.29
   Acetyl-CoA + Spermidine -> CoA + H+ + N(8)-acetylspermidinium(2+)  (cytoplasm)
   Genes: Pantoea_agglomerans_4__.RAST.CDS.2970
   MetaNetX MNXR104492